Organism: Mus musculus (translated from human by orthology)
Modification: phosphorylation
Evidence: text mining, prediction, high-throughput screens or automatic expansion of pathway diagrams; not curated as such by hand; the effect may be indirect

Proteins and sites reported downstream:
Aak1: Thr638 [KEA; PMID 17570479]
Ablim1: Ser475 [KEA; PMID 17570479]
Ablim2: Ser294 [KEA; PMID 17570479]
Acly: Thr447 [KEA; PMID 17570479]
Adam17: Thr735 [KEA; PMID 17570479]
Adcy9: Ser610 [KEA; PMID 17570479]
Add1: Thr358 [KEA; PMID 17570479]
Add3: Ser681 [KEA; PMID 17570479]
Aff1: Ser583 [KEA; PMID 17570479]
Akap1: Thr487 [KEA; PMID 17570479]
Anapc1: Thr530 [KEA; PMID 17570479]
Ap2a1: Thr653 [KEA; PMID 17570479]
Api5: Ser464 [KEA; PMID 17570479]
App: Thr668 [Sparser; PMID 30881282]; Thr743 [Sparser; PMID 30881282]
Arhgap12: Thr229 [KEA; PMID 17570479]
Arid1a: Ser697 [KEA; PMID 17570479]; Ser773 [KEA; PMID 17570479]; Ser1756 [KEA; PMID 17570479]
Arid4b: Thr937 [KEA; PMID 17570479]; Ser944 [KEA; PMID 17570479]
Atn1: Ser101 [KEA; PMID 17570479]
Atrx: Ser34 [KEA; PMID 17570479]
Bag6: Ser1139 [KEA; PMID 17570479]
Bcl2: Ser70 [KEA; PMID 17570479]; Ser84 [KEA; PMID 17570479]
Bcl2l1: Ser72 [RLIMS-P; PMID 27226901]
Bcl2l11: Ser44 [KEA; PMID 17570479]; Ser58 [KEA; PMID 17570479]; Ser65 [KEA; PMID 17570479]; Ser69 [KEA; PMID 17570479]; Ser73 [KEA; PMID 17570479]; Ser100 [KEA; PMID 17570479]; Thr112 [KEA; PMID 17570479]; Ser114 [KEA; PMID 17570479]
Bcl7c: Thr118 [KEA; PMID 17570479]
Bcl9: Thr315 [KEA; PMID 17570479]; Ser686 [KEA; PMID 17570479]
Bclaf1: Ser148 [KEA; PMID 17570479]; Ser153 [KEA; PMID 17570479]; Ser529 [KEA; PMID 17570479]; Ser656 [KEA; PMID 17570479]; Ser658 [KEA; PMID 17570479]; Ser757 [KEA; PMID 17570479]
Bcr: Ser461 [KEA; PMID 17570479]
Birc5: Thr34 [KEA, Sparser; PMID 17570479, 12150824]
Brd2: Ser297 [KEA; PMID 17570479]; Ser300 [KEA; PMID 17570479]
Brd3: Ser262 [KEA; PMID 17570479]
Brd4: Ser471 [KEA; PMID 17570479]
Brms1: Ser237 [REACH, Sparser; PMID 26730572, 29328377]
Bsn: Ser1481 [KEA; PMID 17570479]; Ser1493 [KEA; PMID 17570479]; Ser2811 [KEA; PMID 17570479]
Cables1: Ser274 [Sparser; PMID 11955625]
Casp9: Thr163 [KEA; PMID 17570479]
Cast: Ser243 [KEA; PMID 17570479]; Ser324 [KEA; PMID 17570479]
Ccnd1: Thr286 [KEA; PMID 17570479]
Ccnk: Ser325 [KEA; PMID 17570479]
Cdc27: Ser365 [KEA; PMID 17570479]
Cdk1: Tyr15 [REACH; PMID 22289989]; Thr161 [Sparser; PMID 31358538]
Cdk13: Ser318 [KEA; PMID 17570479]; Ser384 [KEA; PMID 17570479]
[this protein]: Thr14 [REACH; PMID 10074425]; Tyr15 [REACH, RLIMS-P; PMID 10074425, 20462953]
Cdk9: Thr29 [RLIMS-P; PMID 23140174]; Thr186 [RLIMS-P; PMID 23140174]
Cdkn1a: Ser114 [REACH; PMID 20519948]
Cdkn1b: Tyr88 [RLIMS-P; PMID 17254966]
Cdx2: Ser60 [KEA; PMID 17570479]
Cep43: Ser158 [KEA; PMID 17570479]
Chd3: Ser765 [KEA; PMID 17570479]
Chd4: Ser1528 [KEA; PMID 17570479]; Ser1530 [KEA; PMID 17570479]
Chek1: Thr14 [REACH; PMID 21965652]; Ser345 [REACH; PMID 21965652]
Crebbp: Ser2064 [KEA; PMID 17570479]
Cryab: Ser19 [KEA; PMID 17570479]; Ser45 [KEA; PMID 17570479]
Ctdp1: Ser730 [KEA; PMID 17570479]
Ctnnb1: Ser33 [BEL-Large-Corpus, REACH; PMID 14985333, 32294900]; Ser37 [BEL-Large-Corpus; PMID 14985333]; Thr41 [BEL-Large-Corpus, REACH; PMID 14985333, 32294900]; Ser45 [BEL-Large-Corpus; PMID 14985333]
Cttn: Ser418 [KEA; PMID 17570479]
Cul4b: Thr106 [KEA; PMID 17570479]
Dab2: Ser227 [KEA; PMID 17570479]; Ser401 [KEA; PMID 17570479]
Dclk1: Ser307 [KEA; PMID 17570479]
Ddit3: Ser78 [KEA; PMID 17570479]
Ddx42: Ser752 [KEA; PMID 17570479]
Deaf1: Ser177 [KEA; PMID 17570479]
Dlgap1: Ser134 [KEA; PMID 17570479]
Dmtn: Ser87 [KEA; PMID 17570479]; Ser92 [KEA; PMID 17570479]; Ser156 [KEA; PMID 17570479]
Dnm1: Ser774 [KEA; PMID 17570479]
Dync1li1: Thr513 [KEA; PMID 17570479]; Ser516 [KEA; PMID 17570479]
Dync1li2: Ser194 [KEA; PMID 17570479]
E2f1: Ser375 [REACH, Sparser; PMID 16213134, 25101673]
ENSMUSP00000064328: Ser510 [KEA; PMID 17570479]
Egfr: Ser1028 [KEA; PMID 17570479]
Eif2b5: Ser540 [KEA; PMID 17570479]
Eif3b: Thr81 [KEA; PMID 17570479]
Eif3c: Thr522 [KEA; PMID 17570479]
Eif4b: Ser93 [KEA; PMID 17570479]; Ser504 [KEA; PMID 17570479]
Eif4enif1: Ser586 [KEA; PMID 17570479]
Eif4g2: Thr507 [KEA; PMID 17570479]
Eif5b: Ser1164 [KEA; PMID 17570479]
Elk1: Ser384 [KEA; PMID 17570479]; Ser390 [KEA; PMID 17570479]
Elk3: Ser365 [KEA; PMID 17570479]
Epb41l1: Ser545 [KEA; PMID 17570479]; Ser546 [KEA; PMID 17570479]
Ercc5: Ser341 [KEA; PMID 17570479]
Ercc6: Ser158 [Sparser; PMID 29203878, 33920220]
Ets2: Thr72 [KEA; PMID 17570479]
Ezh2: Thr487 [KEA, Sparser; PMID 17570479, 33519211]
Fbxo4: Ser11 [KEA; PMID 17570479]
Fos: Thr331 [KEA; PMID 17570479]
Fosl2: Ser200 [KEA; PMID 17570479]
Gjc2: Ser372 [KEA; PMID 17570479]
Gtf2f1: Thr389 [KEA; PMID 17570479]
Hdac6: Ser21 [KEA; PMID 17570479]
Hif1a: Ser668 [Sparser; PMID 30925920]
Hsf1: Ser303 [KEA; PMID 17570479]; Ser307 [KEA; PMID 17570479]; Ser364 [KEA; PMID 17570479]
Irf2bpl: Ser638 [KEA; PMID 17570479]; Ser641 [KEA; PMID 17570479]
Irs1: Ser307 [KEA; PMID 17570479]
Irs2: Ser907 [KEA; PMID 17570479]; Ser1190 [KEA; PMID 17570479]
Jph1: Ser452 [KEA; PMID 17570479]
Jun: Thr93 [KEA; PMID 17570479]; Thr242 [KEA; PMID 17570479]
Kdm5c: Ser1353 [KEA; PMID 17570479]
Khdrbs1: Ser58 [KEA; PMID 17570479]; Thr84 [KEA; PMID 17570479]
Kmt2a: Ser2862 [KEA; PMID 17570479]
Lbr: Ser84 [KEA; PMID 17570479]
Lmo7: Ser982 [KEA; PMID 17570479]; Ser1020 [KEA; PMID 17570479]; Thr1042 [KEA; PMID 17570479]
Mad1l1: Ser428 [KEA; PMID 17570479]
Map1b: Ser1242 [KEA; PMID 17570479]; Ser1438 [KEA; PMID 17570479]
Map4k1: Ser367 [KEA; PMID 17570479]; Ser370 [KEA; PMID 17570479]
Mapk12: Ser3 [KEA; PMID 17570479]
Mapk4: Ser196 [KEA; PMID 17570479]
Mapk8ip1: Ser28 [KEA; PMID 17570479]; Ser197 [KEA; PMID 17570479]; Thr280 [KEA; PMID 17570479]
Mapt: Ser487 [KEA; PMID 17570479]
Mark1: Ser403 [KEA; PMID 17570479]
Mecp2: Ser80 [KEA; PMID 17570479]
Med1: Thr1051 [KEA; PMID 17570479]
Mef2d: Ser180 [KEA; PMID 17570479]
Mgmt: Ser202 [KEA; PMID 17570479]
Mki67: Ser1376 [KEA; PMID 17570479]
Mknk2: Thr244 [KEA; PMID 17570479]; Thr249 [KEA; PMID 17570479]
Msh6: Ser827 [KEA; PMID 17570479]; Ser831 [KEA; PMID 17570479]
Msl3: Ser404 [KEA; PMID 17570479]
Mta1: Ser576 [KEA; PMID 17570479]
Mycn: Thr58 [KEA; PMID 17570479]; Ser62 [KEA; PMID 17570479]
Ncf1: Ser346 [KEA; PMID 17570479]
Nck2: Thr92 [KEA; PMID 17570479]
Ncor1: Ser158 [KEA; PMID 17570479]; Ser172 [KEA; PMID 17570479]; Ser1993 [KEA; PMID 17570479]; Ser2134 [KEA; PMID 17570479]; Ser2198 [KEA; PMID 17570479]
Ncor2: Ser1445 [Sparser; PMID 32266261]
Ndel1: Ser198 [KEA; PMID 17570479]; Thr245 [KEA; PMID 17570479]
Neurod1: Ser259 [KEA; PMID 17570479]
Nfatc2: Ser99 [KEA; PMID 17570479]; Ser223 [KEA; PMID 17570479]; Thr332 [KEA; PMID 17570479]
Nfatc4: Ser259 [REACH, Sparser; PMID 27893713]
Nfic: Ser333 [KEA; PMID 17570479]; Ser339 [KEA; PMID 17570479]
Nolc1: Ser625 [KEA; PMID 17570479]; Ser626 [KEA; PMID 17570479]
Notch2: Ser2071 [KEA; PMID 17570479]
Nr1d1: Ser23 [KEA; PMID 17570479]
Nsun5: Ser327 [KEA; PMID 17570479]
Pak1: Ser220 [KEA; PMID 17570479]
Pcbp1: Ser190 [KEA; PMID 17570479]
Pcif1: Ser144 [KEA; PMID 17570479]
Pcyt1a: Ser315 [KEA; PMID 17570479]; Ser329 [KEA; PMID 17570479]; Ser343 [KEA; PMID 17570479]
Pcyt1b: Ser315 [KEA; PMID 17570479]; Ser319 [KEA; PMID 17570479]
Pkp4: Ser335 [KEA; PMID 17570479]; Ser336 [KEA; PMID 17570479]
Pla2g4a: Ser505 [KEA; PMID 17570479]
Plcb1: Ser982 [KEA; PMID 17570479]
Plec: Ser728 [KEA; PMID 17570479]
Plk1: Thr210 [Sparser; PMID 33402344, 33771996]
Pola1: Ser215 [KEA; PMID 17570479]
Polr2a: Ser1934 [KEA; PMID 17570479]
Ppara: Ser12 [KEA; PMID 17570479]
Ppargc1a: Ser265 [KEA; PMID 17570479]; Thr265 [KEA; PMID 17570479]; Ser267 [KEA; PMID 17570479]
Ppfia1: Ser692 [KEA; PMID 17570479]
Ppig: Thr356 [KEA; PMID 17570479]
Ppp1cb: Thr316 [KEA; PMID 17570479]
Ppp1r1b: Thr34 [KEA; PMID 17570479]
Prickle3: Ser502 [KEA; PMID 17570479]
Prrc2a: Thr609 [KEA; PMID 17570479]; Ser1217 [KEA; PMID 17570479]
Psma5: Ser56 [KEA; PMID 17570479]
Psmd1: Thr311 [KEA; PMID 17570479]
Pttg1: Ser162 [KEA; PMID 17570479]
Pum2: Ser181 [KEA; PMID 17570479]
Q571B8: Ser131 [Sparser; PMID 32494624]
Rag2: Thr490 [REACH, Sparser; PMID 24378843, 24765092, 28867784]
Ranbp2: Ser21 [KEA; PMID 17570479]; Ser2117 [KEA; PMID 17570479]; Ser2348 [KEA; PMID 17570479]
Rap1gap: Ser484 [KEA; PMID 17570479]
Rapgef6: Ser1506 [KEA; PMID 17570479]
Rb1: Ser773 [REACH, Sparser; PMID 15530855, 24466208, 27862183, 29330290]
Rbbp6: Ser731 [KEA; PMID 17570479]; Ser1278 [KEA; PMID 17570479]
Rbbp8: Ser276 [REACH, Sparser; PMID 24982848]
Rbl1: Thr369 [KEA; PMID 17570479]; Ser751 [KEA; PMID 17570479]; Ser1036 [KEA; PMID 17570479]
Rbl2: Thr401 [KEA; PMID 17570479]; Ser669 [KEA; PMID 17570479]; Ser960 [KEA; PMID 17570479]; Thr980 [KEA; PMID 17570479]; Ser1031 [KEA; PMID 17570479]
Rbm14: Thr206 [KEA; PMID 17570479]
Rbm39: Ser136 [KEA; PMID 17570479]
Rbmx: Ser208 [KEA; PMID 17570479]
Rcan1: Ser112 [KEA; PMID 17570479]
Rps3: Thr221 [KEA, RLIMS-P; PMID 17570479, 28521470]
Rps6ka1: Thr348 [KEA; PMID 17570479]; Ser352 [KEA; PMID 17570479]
Rps6ka4: Ser343 [KEA; PMID 17570479]; Ser347 [KEA; PMID 17570479]
Rps6kb1: Thr390 [KEA; PMID 17570479]; Ser434 [KEA; PMID 17570479]; Ser447 [KEA; PMID 17570479]
Rrbp1: Ser818 [KEA; PMID 17570479]
Rreb1: Ser36 [KEA; PMID 17570479]
Runx1: Thr14 [KEA; PMID 17570479]; Ser21 [KEA; PMID 17570479]
Rxra: Ser265 [KEA; PMID 17570479]
Sap30: Ser138 [KEA; PMID 17570479]
Sart1: Ser392 [KEA; PMID 17570479]
Scaf4: Ser154 [KEA; PMID 17570479]
Sec24b: Ser1207 [KEA; PMID 17570479]
Septin5: Ser327 [KEA; PMID 17570479]
Sf1: Ser80 [KEA; PMID 17570479]; Ser82 [KEA; PMID 17570479]
Sgk1: Ser78 [KEA; PMID 17570479]
Sh3kbp1: Ser631 [KEA; PMID 17570479]
Sin3a: Ser861 [KEA; PMID 17570479]; Ser1113 [KEA; PMID 17570479]
Sipa1: Ser65 [KEA; PMID 17570479]
Slc9a1: Ser727 [KEA; PMID 17570479]
Slco4a1: Ser42 [KEA; PMID 17570479]
Smad2: Thr220 [KEA; PMID 17570479]
Smad4: Thr276 [KEA; PMID 17570479]
Smarca5: Ser65 [KEA; PMID 17570479]
Smarcad1: Thr54 [KEA; PMID 17570479]
Smarcc1: Ser329 [KEA; PMID 17570479]
Sos1: Ser1196 [KEA; PMID 17570479]
Spag9: Thr1264 [KEA; PMID 17570479]
Sptbn1: Ser2102 [KEA; PMID 17570479]; Ser2168 [KEA; PMID 17570479]
Sqstm1: Thr272 [KEA; PMID 17570479]
Srrm1: Ser725 [KEA; PMID 17570479]; Ser816 [KEA; PMID 17570479]
Srrm2: Thr252 [KEA; PMID 17570479]; Ser349 [KEA; PMID 17570479]; Ser351 [KEA; PMID 17570479]; Ser355 [KEA; PMID 17570479]; Thr365 [KEA; PMID 17570479]; Ser375 [KEA; PMID 17570479]; Ser396 [KEA; PMID 17570479]; Ser398 [KEA; PMID 17570479]; Ser422 [KEA; PMID 17570479]; Ser426 [KEA; PMID 17570479]; Ser802 [KEA; PMID 17570479]; Thr841 [KEA; PMID 17570479]; Thr867 [KEA; PMID 17570479]; Ser868 [KEA; PMID 17570479]; Thr877 [KEA; PMID 17570479]; Ser882 [KEA; PMID 17570479]; Ser888 [KEA; PMID 17570479]; Ser898 [KEA; PMID 17570479]; Ser908 [KEA; PMID 17570479]; Ser911 [KEA; PMID 17570479]; Ser914 [KEA; PMID 17570479]; Ser924 [KEA; PMID 17570479]; Ser928 [KEA; PMID 17570479]; Ser964 [KEA; PMID 17570479]; Thr973 [KEA; PMID 17570479]; Ser1038 [KEA; PMID 17570479]; Ser1048 [KEA; PMID 17570479]; Ser1068 [KEA; PMID 17570479]; Ser1083 [KEA; PMID 17570479]; Ser1179 [KEA; PMID 17570479]; Thr1409 [KEA; PMID 17570479]; Ser1455 [KEA; PMID 17570479]; Ser1500 [KEA; PMID 17570479]; Ser1669 [KEA; PMID 17570479]; Ser1683 [KEA; PMID 17570479]; Ser1713 [KEA; PMID 17570479]; Ser1729 [KEA; PMID 17570479]; Thr1740 [KEA; PMID 17570479]; Ser1787 [KEA; PMID 17570479]; Thr1800 [KEA; PMID 17570479]; Ser1831 [KEA; PMID 17570479]; Thr1836 [KEA; PMID 17570479]; Thr1846 [KEA; PMID 17570479]; Thr1880 [KEA; PMID 17570479]; Thr1914 [KEA; PMID 17570479]; Thr1962 [KEA; PMID 17570479]; Ser1998 [KEA; PMID 17570479]; Ser2023 [KEA; PMID 17570479]; Thr2044 [KEA; PMID 17570479]; Thr2056 [KEA; PMID 17570479]; Ser2224 [KEA; PMID 17570479]; Ser2272 [KEA; PMID 17570479]; Ser2335 [KEA; PMID 17570479]; Ser2351 [KEA; PMID 17570479]; Thr2362 [KEA; PMID 17570479]; Ser2381 [KEA; PMID 17570479]; Ser2404 [KEA; PMID 17570479]; Ser2535 [KEA; PMID 17570479]; Ser2648 [KEA; PMID 17570479]
Srrt: Thr543 [KEA; PMID 17570479]
Srsf2: Ser191 [KEA; PMID 17570479]
Srsf6: Ser316 [KEA; PMID 17570479]
Srsf7: Ser192 [KEA; PMID 17570479]; Ser221 [KEA; PMID 17570479]; Ser256 [KEA; PMID 17570479]; Ser262 [KEA; PMID 17570479]
Stat3: Ser727 [KEA; PMID 17570479]
Stat5b: Ser730 [KEA; PMID 17570479]
Stmn2: Ser73 [KEA; PMID 17570479]
Stx7: Thr78 [KEA; PMID 17570479]
Stxbp1: Thr574 [KEA; PMID 17570479]
Syap1: Thr262 [KEA; PMID 17570479]
Syn1: Ser67 [KEA; PMID 17570479]; Ser427 [KEA; PMID 17570479]; Ser438 [KEA; PMID 17570479]; Ser553 [KEA; PMID 17570479]
Tal2: Ser100 [KEA; PMID 17570479]
Tcf3: Thr353 [KEA; PMID 17570479]
Tfap4: Ser124 [KEA; PMID 17570479]
Thrap3: Ser320 [KEA; PMID 17570479]; Ser679 [KEA; PMID 17570479]
Tjp2: Ser239 [KEA; PMID 17570479]; Ser267 [KEA; PMID 17570479]
Tle3: Ser263 [KEA; PMID 17570479]; Ser286 [KEA; PMID 17570479]
Tlk1: Ser159 [KEA; PMID 17570479]
Tlk2: Ser99 [KEA; PMID 17570479]
Topors: Ser99 [KEA; PMID 17570479]
Tp53: Ser18 [Sparser; PMID 31804459]
Tp53bp1: Ser382 [KEA; PMID 17570479]; Ser1115 [KEA; PMID 17570479]; Thr1638 [KEA; PMID 17570479]
Tpi1: Ser80 [REACH; PMID 34140692]
Tra2b: Ser264 [KEA; PMID 17570479]
Trp53: Ser18 [Sparser; PMID 31804459]
Tsc1: Thr417 [KEA; PMID 17570479]
Ube2e3: Ser12 [KEA; PMID 17570479]
Ube4b: Ser31 [KEA; PMID 17570479]
Ubtf: Thr201 [KEA; PMID 17570479]
Usp5: Thr623 [KEA; PMID 17570479]
Usp6nl: Ser574 [KEA; PMID 17570479]
Xrcc4: Thr231 [Sparser; PMID 28500754]
Xrn2: Ser448 [KEA; PMID 17570479]
Ybx3: Ser33 [KEA; PMID 17570479]
Zfp217: Ser415 [KEA; PMID 17570479]
Zhx3: Ser941 [KEA; PMID 17570479]
Zmym2: Ser837 [KEA; PMID 17570479]
Zmynd8: Ser514 [KEA; PMID 17570479]; Ser573 [KEA; PMID 17570479]

Upstream protein: Cdk2
Protein name: Cyclin-dependent kinase 2